Organism: Zea mays
Source: MapMan bin assignment (PLAZA 5.0)

Genes assigned to this bin (2):
- LOC100192817 (Double-stranded RNA binding motif protein family)
- LOC100381550 (uncharacterized LOC100381550)

MapMan bin: RNA processing > mRNA silencing > transacting siRNA pathway > DRB4-DRB7.1 dsRNA-binding regulator complex > component DRB7
Identifier: 16.9.1.4.2
Parent bin: RNA processing > mRNA silencing > transacting siRNA pathway > DRB4-DRB7.1 dsRNA-binding regulator complex
